Organism: Arabidopsis thaliana
Source: MapMan bin assignment (Mercator4 X4, Ensembl Plants 39)

Genes assigned to this bin (2):
- PK3 (serine/threonine protein kinase 3)
- AT2G32850 (Protein kinase superfamily protein)

MapMan bin: Protein modification > phosphorylation > NAK kinase
Identifier: 18.8.14
Parent bin: Protein modification > phosphorylation
